MapMan bin: RNA processing > RNA 3'-end processing > snRNA maturation
Species: Miscanthus sinensis
Database: MapMan bin assignment (PLAZA 5.0)
Identifier: 16.3.2
Parent bin: RNA processing > RNA 3'-end processing
Child terms with annotated genes: RNA processing > RNA 3'-end processing > snRNA maturation > DSP snRNA processing complex (8)

RNA processing > RNA 3'-end processing > snRNA maturation > DSP snRNA processing complex (8):
- Misin06G383400
- Misin09G056800
- Misin05G092600
- Misin01G394200
- Misin01G002700
- Misin01G002800
- Misin02G385600
- Misin10G044700
